octaprenyl diphosphate biosynthesis

Organism: Thellungiella parvula
Source: TparvulaCyc enzyme list, placed on PMN pathways by enzyme name (computationally predicted pathway/genome database)

Identifier: PWY-5783
Pathway class: All-trans Polyprenyl Diphosphate Biosynthesis
Linked pathways: all-trans-octaprenyl diphosphate -> demethylmenaquinol-8 biosynthesis I; (2E,6E)-farnesyl diphosphate -> trans, trans-farnesyl diphosphate biosynthesis; all-trans-octaprenyl diphosphate -> demethylmenaquinol-8 biosynthesis I -> ubiquinol-8 biosynthesis (early decarboxylation)
Evidence in the reference record: experimental

Summary (from the reference record of this pathway):
In this pathway multiple units of isopentenyl diphosphate (IPP) undergo a series of polymerizations to form a polyisoprenoid chain.

The sequential addition of isoprenyl units to (2E,6E)-farnesyl diphosphate is performed by polyprenyl diphosphate synthase enzymes such as the Escherichia coli enzyme octaprenyl diphosphate synthase.

Additional isoprenoid units are added to a maximal length that is determined by the specific enzyme. Most organisms generate polyprenyl chains of predominantly one length. Once completed, the polyprenyl chain is incorporated into other molecules, such as quinones. The enzyme that attaches the polyprenyl chain to the quinone precursor molecule does not have a preference towards a particular length. Thus, the length of the polyprenyl chain in the mature quinone molecule is determined by the predominant polyprenyl diphosphate synthase enzyme of the organism.

In most organisms there is one type of a predominant quinone, with a specific polyprenyl chain length. However, most organisms also have minor amounts of quinones with a different polyprenyl chain length. Quinones containing chains of 8 prenyl units are found in all kingdoms of life. They are particularly common among the Archaea (in the form of menaquinone-8) and the Enterobacteriaceae. For a review detailing the distribution of polyprenyl chain length in different bacteria, see [PMID 7022156].

In Escherichia coli K-12 the initial addition of two isoprenyl units to form (2E,6E)-farnesyl diphosphate is catalyzed by geranyl diphosphate synthase / farnesyl diphosphate synthase, encoded by ispA. Additional isoprenoid units are added sequentially to a maximal length of 8 units by octaprenyl diphosphate synthase, encoded by ispB.

Steps:
1. (2E,6E)-farnesyl diphosphate + 5 3-methylbut-3-en-1-yl diphosphate => all-trans-octaprenyl diphosphate + 5 diphosphate (EC 2.5.1.90; RXN-8992)
   enzyme: all-trans-octaprenyl-diphosphate synthase, encoded by TP1G15170, TP5G33600

Genes (2): TP1G15170, TP5G33600
